Siroheme biosynthesis in Sphingobacterium corticibacter

Class: Porphyrin-containing compound metabolism. Proteins placed by automatic annotation (unreviewed entries).

Sub-pathway: sirohydrochlorin from precorrin-2
Step 1 of 1: precorrin-2 dehydrogenase (EC 1.3.1.76). Genes: DC487_10285 (A0A2T8HIN1)
  precorrin-2 + NAD(+) = sirohydrochlorin + NADH + 2 H(+) [RHEA:15613]
